Glycosylphosphatidylinositol-anchor biosynthesis in Zosterops hypoxanthus

Class: Glycolipid biosynthesis. Proteins placed by automatic annotation (unreviewed entries).

Member: phosphatidylinositol N-acetylglucosaminyltransferase (EC 2.4.1.198). Genes: Piga (ZOSHYP_R09549, A0A7L2KCT9)
  a 1,2-diacyl-sn-glycero-3-phospho-(1D-myo-inositol) + UDP-N-acetyl-alpha-D-glucosamine = a 6-(N-acetyl-alpha-D-glucosaminyl)-1-(1,2-diacyl-sn-glycero-3-phospho)-1D-myo-inositol + UDP + H(+) [RHEA:14789]
Other members. Genes: Pigh (ZOSHYP_R02194, A0A7L2K2C9), Pigv (ZOSHYP_R03144, A0A7L2K2M8), Pigs (ZOSHYP_R06207, A0A7L2K6H8), Pigc (ZOSHYP_R00304, A0A7L2KAP4), Pigx (ZOSHYP_R11711, A0A7L2KDC9), Pigu (ZOSHYP_R10610, A0A7L2KHG3), Pigo (ZOSHYP_R13831, A0A7L2KHH2), Pigl (ZOSHYP_R00464, A0A7L2KK33), Pigm (ZOSHYP_R01053, A0A7L2KMC3), Pigk (ZOSHYP_R00275, A0A7L2KNE3), Pigp (ZOSHYP_R07259, A0A7L2L0F3), Pign (ZOSHYP_R05733, A0A7L2L0Y6), Pigw (ZOSHYP_R06963, A0A7L2L3T4), Pigf (ZOSHYP_R14422, A0A7L2L4C4)
